MapMan bin: Coenzyme metabolism > FMN/FAD biosynthesis > FAD synthetase (RibF)
Species: Lotus japonicus
Database: MapMan bin assignment (PLAZA 5.0)
Identifier: 7.10.11
Parent bin: Coenzyme metabolism > FMN/FAD biosynthesis

Genes assigned to this bin (1):
- Lj5g0013377
